# Pentose and glucuronate interconversions - Bacillus anthracis H9401
KEGG pathway bax00040
Organism: Bacillus anthracis H9401 (Prokaryotes > Bacteria > Bacilli > Bacillus)
Genes are placed on KEGG's reference pathway by orthology. The organism may not use every step.
Class: Metabolism > Carbohydrate metabolism

Reactions:
* UDP-glucose <=> UDP-glucuronate. UDP-glucose + H2O + 2 NAD+ <=> UDP-glucuronate + 2 NADH + 2 H+ (R00286, EC 1.1.1.22). Catalysed by UDPglucose 6-dehydrogenase: H9401_5182, H9401_5601.
* D-Glucose 1-phosphate => UDP-glucose. UTP + D-Glucose 1-phosphate <=> Diphosphate + UDP-glucose (R00289, EC 2.7.7.9). Catalysed by UTP--glucose-1-phosphate uridylyltransferase: H9401_4918, H9401_5600.
* D-Ribulose 5-phosphate <=> D-Xylulose 5-phosphate (R01529, EC 5.1.3.1). Catalysed by ribulose-phosphate 3-epimerase: H9401_3809.
* D-Ribulose 1-phosphate <=> Glycerone phosphate + Glycolaldehyde (R12696, EC 4.1.2.17). Catalysed by L-fuculose-phosphate aldolase: H9401_0324.

Compounds on the reference map, across all species:
Pyruvate; 2-Oxoglutarate; UDP-glucose; D-Glucose 1-phosphate; Glycerone phosphate; Glycerol; UDP-glucuronate; D-Xylose; D-Glucuronate; D-Ribulose 5-phosphate; 2-Dehydro-3-deoxy-D-gluconate; D-Arabinose; D-Xylulose 5-phosphate; L-Arabinose; Glycolaldehyde; D-Ribulose; D-Xylulose; L-Xylulose; D-Galacturonate; Xylitol; 2,5-Dioxopentanoate; Pectate; Ribitol; D-Lyxose; D-Xylonate; L-Ribulose; D-Mannonate; L-Arabitol; D-Tagaturonate; 3-Dehydro-L-gulonate; Pectin; CDP-ribitol; L-Gulonate; D-Altronate; D-Fructuronate; D-Ribitol 5-phosphate; L-Ribulose 5-phosphate; L-Lyxose; D-Arabitol; D-Xylonolactone; Digalacturonate; L-Glyceraldehyde; D-Xylono-1,4-lactone; beta-D-Glucuronoside; L-Xylulose 5-phosphate; 2-Dehydro-3-deoxy-D-xylonate; 5-Dehydro-4-deoxy-D-glucuronate; (4S)-4,6-Dihydroxy-2,5-dioxohexanoate; (4R,5S)-4,5,6-Trihydroxy-2,3-dioxohexanoate; D-Glucuronate 1-phosphate; L-Xylonate; L-Lyxonate; 4-(4-Deoxy-alpha-D-gluc-4-enuronosyl)-D-galacturonate; L-Xylulose 1-phosphate; 3-Dehydro-L-gulonate 6-phosphate; L-Galactonate; 2-Dehydro-3-deoxy-L-galactonate; D-Ribulose 1-phosphate; 4-Deoxy-L-threo-hex-4-enopyranuronate

Related pathways:
* Glycolysis / Gluconeogenesis; Citrate cycle (TCA cycle); Pentose phosphate pathway; Galactose metabolism; Ascorbate and aldarate metabolism; Starch and sucrose metabolism; Amino sugar and nucleotide sugar metabolism; Glycerolipid metabolism; Inositol phosphate metabolism; Riboflavin metabolism
